Pathway: Glycerolipid metabolism - Weissella coleopterorum
KEGG pathway wco00561
Organism: Weissella coleopterorum (Prokaryotes > Bacteria > Bacilli > Weissella)
The steps and any description are KEGG's general ones. This genome's genes are matched to them by orthology.
Class: Metabolism > Lipid metabolism

Reactions
1-Acyl-sn-glycerol 3-phosphate => Phosphatidate. Phosphatidate + CoA <=> 1-Acyl-sn-glycerol 3-phosphate + Acyl-CoA (R02241, EC 2.3.1.51). Catalysed by 1-acyl-sn-glycerol-3-phosphate acyltransferase: G7084_05955.
Glycerol => sn-Glycerol 3-phosphate. ATP + Glycerol <=> ADP + sn-Glycerol 3-phosphate (R00847, EC 2.7.1.30). Catalysed by glycerol kinase: glpK (G7084_04370), glpK (G7084_05405), glpK (G7084_02250).
Acyl phosphate + sn-Glycerol 3-phosphate => 1-Acyl-sn-glycerol 3-phosphate. Acyl phosphate + sn-Glycerol 3-phosphate <=> 1-Acyl-sn-glycerol 3-phosphate + Orthophosphate (R12241, EC 2.3.1.275). Catalysed by acyl phosphate:glycerol-3-phosphate acyltransferase: plsY (G7084_05990).
1,2-Diacyl-sn-glycerol => Phosphatidate. ATP + 1,2-Diacyl-sn-glycerol <=> ADP + Phosphatidate (R02240, EC 2.7.1.107). Catalysed by diacylglycerol kinase (ATP): G7084_06490.
Diglucosyldiacylglycerol => Glycerophosphoglycoglycerolipid. Phosphatidylglycerol + Diglucosyldiacylglycerol <=> 1,2-Diacyl-sn-glycerol + Glycerophosphoglycoglycerolipid (R05081, EC 2.7.8.20). Catalysed by lipoteichoic acid synthase: G7084_00775, G7084_02870.
1,2-Diacyl-sn-glycerol => 1,2-Diacyl-3-alpha-D-glucosyl-sn-glycerol. UDP-glucose + 1,2-Diacyl-sn-glycerol <=> UDP + 1,2-Diacyl-3-alpha-D-glucosyl-sn-glycerol (R10850, EC 2.4.1.337). Catalysed by 1,2-diacylglycerol 3-alpha-glucosyltransferase: G7084_02850.
alpha-Kojibiosyldiacylglycerol => Glycerophosphoglycoglycerolipid. Phosphatidylglycerol + alpha-Kojibiosyldiacylglycerol <=> 1,2-Diacyl-sn-glycerol + Glycerophosphoglycoglycerolipid (R10849, EC 2.7.8.20). Catalysed by lipoteichoic acid synthase: G7084_00775, G7084_02870.
D-Glycerate => 2-Phospho-D-glycerate. D-Glycerate + ATP <=> 2-Phospho-D-glycerate + ADP (R08572, EC 2.7.1.165). Catalysed by glycerate 2-kinase: G7084_02725.
3-Hydroxypropanal => Propane-1,3-diol. Propane-1,3-diol + NAD+ <=> 3-Hydroxypropanal + NADH + H+ (R03119, EC 1.1.1.202). Catalysed by 1,3-propanediol dehydrogenase: G7084_01820.
Acyl-[acyl-carrier protein] => Acyl phosphate. Acyl-[acyl-carrier protein] + Orthophosphate <=> Acyl phosphate + Acyl-carrier protein (R12240, EC 2.3.1.274). Catalysed by phosphate acyltransferase: plsX (G7084_04630).
